Polypeptide chain elongation in Allobosea lupini

Class: Protein biosynthesis. Proteins placed by automatic annotation (unreviewed entries).

Other members. Genes: efp (SAMN04515666_103413, A0A1H7PAC7)
